Tetrahydrofolate interconversion in Glacieibacterium frigidum

Class: One-carbon metabolism. Proteins placed by automatic annotation (unreviewed entries).

Member: glycine hydroxymethyltransferase (EC 2.1.2.1); D-alanine 2-hydroxymethyltransferase (EC 2.1.2.7). Genes: glyA (FMM06_10265, A0A552U7A9)
  (6R)-5,10-methylene-5,6,7,8-tetrahydrofolate + glycine + H2O = (6S)-5,6,7,8-tetrahydrofolate + L-serine [RHEA:15481]
  (6R)-5,10-methylene-5,6,7,8-tetrahydrofolate + D-alanine + H2O = 2-methylserine + (6S)-5,6,7,8-tetrahydrofolate [RHEA:10064]
Member: methylenetetrahydrofolate reductase (NADH) (EC 1.5.1.54); methylenetetrahydrofolate reductase [NAD(P)H] (EC 1.5.1.20). Genes: FMM06_00955 (A0A552UF21)
  (6S)-5-methyl-5,6,7,8-tetrahydrofolate + NAD(+) = (6R)-5,10-methylene-5,6,7,8-tetrahydrofolate + NADH + H(+) [RHEA:19821]
Member: formate--tetrahydrofolate ligase (EC 6.3.4.3). Genes: fhs (FMM06_00035, A0A552UEI8)
  (6S)-5,6,7,8-tetrahydrofolate + formate + ATP = (6R)-10-formyltetrahydrofolate + ADP + phosphate [RHEA:20221]
Member: methenyltetrahydrofolate cyclohydrolase (EC 3.5.4.9); methylenetetrahydrofolate dehydrogenase (NADP(+)) (EC 1.5.1.5). Genes: folD (FMM06_15060, A0A552U9S8)
  (6R)-5,10-methenyltetrahydrofolate + H2O = (6R)-10-formyltetrahydrofolate + H(+) [RHEA:23700]
  (6R)-5,10-methylene-5,6,7,8-tetrahydrofolate + NADP(+) = (6R)-5,10-methenyltetrahydrofolate + NADPH [RHEA:22812]
